Benzoate degradation - Corynebacterium breve
KEGG pathway cbre00362
Organism: Corynebacterium breve (Prokaryotes > Bacteria > Actinomycetota > Corynebacterium)
Genes are placed on KEGG's reference pathway by orthology. The organism may not use every step.
Class: Metabolism > Xenobiotics biodegradation and metabolism

Catechol ortho-cleavage, catechol => 3-oxoadipate (module M00568, complete in this genome)
(1) Catechol => cis,cis-Muconate. Catechol + Oxygen <=> cis,cis-Muconate (R00817, EC 1.13.11.1). Catalysed by catechol 1,2-dioxygenase: catA (QP027_08645).
(2) cis,cis-Muconate <=> (S)-5-Oxo-2,5-dihydrofuran-2-acetate (R06989, EC 5.5.1.1). Catalysed by muconate cycloisomerase: QP027_08640.
(3) (S)-5-Oxo-2,5-dihydrofuran-2-acetate <=> 2-Oxo-2,3-dihydrofuran-5-acetate (R06990, EC 5.3.3.4). Catalysed by muconolactone D-isomerase: catC (QP027_08675).
(4) 2-Oxo-2,3-dihydrofuran-5-acetate => 3-Oxoadipate. 2-Oxo-2,3-dihydrofuran-5-acetate + H2O <=> 3-Oxoadipate (R02991, EC 3.1.1.24). Catalysed by 3-oxoadipate enol-lactonase: pcaD (QP027_08630).

Further reactions
Benzene-1,2,4-triol => 3-Hydroxy-cis,cis-muconate. Benzene-1,2,4-triol + Oxygen <=> 3-Hydroxy-cis,cis-muconate (R04061, EC 1.13.11.37). Catalysed by hydroxyquinol 1,2-dioxygenase: QP027_10720.
2-Maleylacetate => 3-Oxoadipate. 3-Oxoadipate + NAD+ <=> 2-Maleylacetate + NADH + H+ (R02988, EC 1.3.1.32). Catalysed by maleylacetate reductase: QP027_10715.
2-Maleylacetate => 3-Oxoadipate. 3-Oxoadipate + NADP+ <=> 2-Maleylacetate + NADPH + H+ (R02989, EC 1.3.1.32). Catalysed by maleylacetate reductase: QP027_10715.
2-Carboxy-2,5-dihydro-5-oxofuran-2-acetate <=> 2-Oxo-2,3-dihydrofuran-5-acetate. 2-Carboxy-2,5-dihydro-5-oxofuran-2-acetate <=> 2-Oxo-2,3-dihydrofuran-5-acetate + CO2 (R03470, EC 4.1.1.44). Catalysed by 4-carboxymuconolactone decarboxylase: QP027_01320.
3-Hydroxypimeloyl-CoA => 3-Oxopimeloyl-CoA. 3-Hydroxypimeloyl-CoA + NAD+ <=> 3-Oxopimeloyl-CoA + NADH + H+ (R05305, EC 1.1.1.35). Catalysed by 3-hydroxyacyl-CoA dehydrogenase: QP027_11145.
Glutaryl-CoA => Crotonoyl-CoA. Glutaryl-CoA + Electron-transferring flavoprotein <=> Crotonoyl-CoA + Reduced electron-transferring flavoprotein + CO2 (R02488, EC 1.3.8.6). Catalysed by glutaryl-CoA dehydrogenase: QP027_11150.
(S)-3-Hydroxybutanoyl-CoA => Acetoacetyl-CoA. (S)-3-Hydroxybutanoyl-CoA + NADP+ <=> Acetoacetyl-CoA + NADPH + H+ (R01976, EC 1.1.1.157). Catalysed by 3-hydroxybutyryl-CoA dehydrogenase: QP027_10985.
Acetoacetyl-CoA => Acetyl-CoA. 2 Acetyl-CoA <=> CoA + Acetoacetyl-CoA (R00238, EC 2.3.1.9). Catalysed by acetyl-CoA C-acetyltransferase: QP027_03090, QP027_08625, QP027_11140, QP027_11305.
3-Hydroxybenzoate => 2,5-Dihydroxybenzoate. 3-Hydroxybenzoate + Oxygen + NADH + H+ <=> 2,5-Dihydroxybenzoate + NAD+ + H2O (R02589, EC 1.14.13.24). Catalysed by 3-hydroxybenzoate 6-monooxygenase: QP027_03530.
Benzoate => (1R,6S)-1,6-Dihydroxycyclohexa-2,4-diene-1-carboxylate. Benzoate + NADH + H+ + Oxygen <=> (1R,6S)-1,6-Dihydroxycyclohexa-2,4-diene-1-carboxylate + NAD+ (R05621, EC 1.14.12.10). Catalysed by benzoate/toluate 1,2-dioxygenase subunit alpha: benA (QP027_08650); benzoate/toluate 1,2-dioxygenase subunit beta: benB (QP027_08655); benzoate/toluate 1,2-dioxygenase reductase component: benC (QP027_08660).
(1R,6S)-1,6-Dihydroxycyclohexa-2,4-diene-1-carboxylate => Catechol. (1R,6S)-1,6-Dihydroxycyclohexa-2,4-diene-1-carboxylate + NAD+ <=> Catechol + NADH + CO2 + H+ (R00813, EC 1.3.1.25). Catalysed by dihydroxycyclohexadiene carboxylate dehydrogenase: QP027_08665.
Benzoate => (1R,6S)-1,6-Dihydroxycyclohexa-2,4-diene-1-carboxylate. Benzoate + NADPH + H+ + Oxygen <=> (1R,6S)-1,6-Dihydroxycyclohexa-2,4-diene-1-carboxylate + NADP+ (R05622, EC 1.14.12.10). Catalysed by benzoate/toluate 1,2-dioxygenase subunit alpha: benA; benzoate/toluate 1,2-dioxygenase subunit beta: benB; benzoate/toluate 1,2-dioxygenase reductase component: benC.

Modules complete in this genome
Benzoate degradation, benzoate => catechol / methylbenzoate => methylcatechol (M00551)
Catechol ortho-cleavage, catechol => 3-oxoadipate (M00568)
